UDP-N-acetyl-alpha-D-glucosamine biosynthesis in Oryzomonas rubra

Class: Nucleotide-sugar biosynthesis. Proteins placed by automatic annotation (unreviewed entries).

Sub-pathway: UDP-N-acetyl-alpha-D-glucosamine from N-acetyl-alpha-D-glucosamine 1-phosphate
Step 1 of 1: UDP-N-acetylglucosamine diphosphorylase (EC 2.7.7.23); glucosamine-1-phosphate N-acetyltransferase (EC 2.3.1.157). Genes: glmU (ET418_08025, A0A5A9XHN9)
  N-acetyl-alpha-D-glucosamine 1-phosphate + UTP + H(+) = UDP-N-acetyl-alpha-D-glucosamine + diphosphate [RHEA:13509]
  alpha-D-glucosamine 1-phosphate + acetyl-CoA = N-acetyl-alpha-D-glucosamine 1-phosphate + CoA + H(+) [RHEA:13725]
